Organism: Corchorus capsularis
Source: CcapsularisCyc enzyme list, placed on PMN pathways by enzyme name (computationally predicted pathway/genome database)

Reaction steps:
1. L-glutamate + H2O + NAD+ => 2-oxoglutarate + ammonium + NADH + H+ (EC 1.4.1.2)
   enzyme: NAD-dependent glutamate dehydrogenase, encoded by CCACVL1_05811, CCACVL1_22886

Genes (2): CCACVL1_05811, CCACVL1_22886

This is the pathway L-glutamate degradation I

Identifier: GLUTAMATE-DEG1-PWY
Synonyms: GDH shunt
Pathway class: L-glutamate Degradation
Evidence in the reference record: computational

Summary (from the reference record of this pathway):
Plants have evolved to capture available carbon and nitrogen and to maintain the balance of the two to meet different needs of cells for carbon and nitrogen compounds. The ammonia assimilation cycle, involving glutamine synthetase and glutamate synthase, and the glutamate dehydrogenase shunt (GDH shunt) play important roles in the maintenance of carbon and nitrogen balance. The former stores extra nitrogen in the form of glutamate, the latter returns carbons in the amino acid back to carbon metabolism. Under severe carbon shortage conditions, glutamate is converted to 2-oxoglutarate via the GDH shunt. 2-oxoglutarate then enters the TCA cycle and carbon metabolism. Plants lacking the capability of operating the GDH shunt, such as the glutamate dehydrogenase null mutants, have inhibited growth, especially under stress when carbon metabolism is in intense demand[PMID 8643469]. The GDH shunt is also thought to provide a means in maintaining the internal glutamate concentration which was shown remarkably constant in Arabidopsis leaves. The only enzyme involved in the GDH shunt, glutamate dehydrogenase, is NADH-dependent and is located in the mitochondria.
